Pathway: O-Antigen nucleotide sugar biosynthesis - Myotis brandtii (Brandt's bat)
KEGG pathway myb00541
Organism: Myotis brandtii (Brandt's bat) (Eukaryotes > Animals > Mammals > Chiroptera)
Projected from a reference pathway through KEGG orthologs, so not all of it need apply to this organism.
Class: Metabolism > Glycan biosynthesis and metabolism

CMP-Neu5Ac/Neu5Gc biosynthesis, animals, UDP-GlcNAc => CMP-Neu5Ac => CMP-Neu5Gc (module M00955, complete in this genome)
(1) UDP-N-acetyl-alpha-D-glucosamine => N-Acetyl-D-mannosamine. UDP-N-acetyl-alpha-D-glucosamine + H2O <=> N-Acetyl-D-mannosamine + UDP (R00414, EC 3.2.1.183). Catalysed by bifunctional UDP-N-acetylglucosamine 2-epimerase / N-acetylmannosamine kinase: GNE (102260594).
(2) N-Acetyl-D-mannosamine => N-Acetyl-D-mannosamine 6-phosphate. ATP + N-Acetyl-D-mannosamine <=> ADP + N-Acetyl-D-mannosamine 6-phosphate (R02705, EC 2.7.1.60). Catalysed by bifunctional UDP-N-acetylglucosamine 2-epimerase / N-acetylmannosamine kinase: GNE.
(3) N-Acetyl-D-mannosamine 6-phosphate <=> N-Acetylneuraminate 9-phosphate. N-Acetylneuraminate 9-phosphate + Orthophosphate <=> N-Acetyl-D-mannosamine 6-phosphate + Phosphoenolpyruvate + H2O (R04435, EC 2.5.1.56, 2.5.1.57). Catalysed by sialic acid synthase: NANS (102254698).
(4) N-Acetylneuraminate 9-phosphate => N-Acetylneuraminate. N-Acetylneuraminate 9-phosphate + H2O <=> N-Acetylneuraminate + Orthophosphate (R01805, EC 3.1.3.29). Catalysed by N-acylneuraminate-9-phosphatase: NANP (102241954).
(5) N-Acetylneuraminate <=> CMP-N-acetylneuraminate. CTP + N-Acetylneuraminate <=> Diphosphate + CMP-N-acetylneuraminate (R01117, EC 2.7.7.43). Catalysed by N-acylneuraminate/3-deoxy-D-glycero-D-galacto-nononate cytidylyltransferase: CMAS (102249530).
(6) CMP-N-acetylneuraminate => CMP-N-glycoloylneuraminate. Reaction R01115. No gene is listed for this step.

GDP-L-Fuc biosynthesis, GDP-Man => GDP-L-Fuc (module M01016, complete in this genome)
(1) GDP-mannose => GDP-4-dehydro-6-deoxy-D-mannose. GDP-mannose <=> GDP-4-dehydro-6-deoxy-D-mannose + H2O (R00888, EC 4.2.1.47). Catalysed by GDPmannose 4,6-dehydratase: GMDS (102241965).
(2) GDP-4-dehydro-6-deoxy-D-mannose => GDP-L-fucose. GDP-L-fucose + NADP+ <=> GDP-4-dehydro-6-deoxy-D-mannose + NADPH + H+ (R05692, EC 1.1.1.271). Catalysed by GDP-L-fucose synthase: GFUS (102246004).

Further reactions
UDP-glucose => UDP-glucuronate. UDP-glucose + H2O + 2 NAD+ <=> UDP-glucuronate + 2 NADH + 2 H+ (R00286, EC 1.1.1.22). Catalysed by UDPglucose 6-dehydrogenase: UGDH (102254624).
dTDP-glucose => dTDP-4-oxo-6-deoxy-D-glucose. dTDP-glucose <=> dTDP-4-oxo-6-deoxy-D-glucose + H2O (R06513, EC 4.2.1.46). Catalysed by dTDP-glucose 4,6-dehydratase: TGDS (102257781).
D-Mannose 6-phosphate => 3-Deoxy-D-glycero-D-galacto-non-2-ulopyranosonate 9-phosphate. Phosphoenolpyruvate + D-Mannose 6-phosphate + H2O <=> 3-Deoxy-D-glycero-D-galacto-non-2-ulopyranosonate 9-phosphate + Orthophosphate (R11439, EC 2.5.1.132). Catalysed by sialic acid synthase: NANS.
3-Deoxy-D-glycero-D-galacto-non-2-ulopyranosonate => CMP-3-deoxy-D-glycero-D-galacto-non-2-ulopyranosonate. CTP + 3-Deoxy-D-glycero-D-galacto-non-2-ulopyranosonate <=> Diphosphate + CMP-3-deoxy-D-glycero-D-galacto-non-2-ulopyranosonate (R11441, EC 2.7.7.92). Catalysed by N-acylneuraminate/3-deoxy-D-glycero-D-galacto-nononate cytidylyltransferase: CMAS.
D-Mannose 1-phosphate <=> GDP-mannose. GTP + D-Mannose 1-phosphate <=> Diphosphate + GDP-mannose (R00885, EC 2.7.7.13). Catalysed by mannose-1-phosphate guanylyltransferase: GMPPA (102239793), GMPPB (102261763).
N-Glycoloyl-neuraminate <=> CMP-N-glycoloylneuraminate. CTP + N-Glycoloyl-neuraminate <=> Diphosphate + CMP-N-glycoloylneuraminate (R04215, EC 2.7.7.43). Catalysed by N-acylneuraminate/3-deoxy-D-glycero-D-galacto-nononate cytidylyltransferase: CMAS.
Ferricytochrome b5 => Ferrocytochrome b5. NADH + 2 Ferricytochrome b5 <=> NAD+ + 2 Ferrocytochrome b5 + H+ (R00100, EC 1.6.2.2). Catalysed by cytochrome-b5 reductase: 102241808, 102248630, 102249144, 102261391, CYB5R5 (102263859).
N-Acetylneuraminate => N-Acetyl-D-mannosamine. N-Acetylneuraminate <=> N-Acetyl-D-mannosamine + Pyruvate (R01811, EC 4.1.3.3). Catalysed by N-acetylneuraminate lyase: NPL (102241283), 102248929.
D-Glucose 1-phosphate <=> UDP-glucose. UTP + D-Glucose 1-phosphate <=> Diphosphate + UDP-glucose (R00289, EC 2.7.7.9). Catalysed by UTP--glucose-1-phosphate uridylyltransferase: UGP2 (102252001).
N-Acetyl-alpha-D-glucosamine 1-phosphate => UDP-N-acetyl-alpha-D-glucosamine. UTP + N-Acetyl-alpha-D-glucosamine 1-phosphate <=> Diphosphate + UDP-N-acetyl-alpha-D-glucosamine (R00416, EC 2.7.7.23). Catalysed by UDP-N-acetylglucosamine/UDP-N-acetylgalactosamine diphosphorylase: UAP1L1 (102239778), UAP1 (102249583).

Modules complete in this genome
CMP-Neu5Ac/Neu5Gc biosynthesis, animals, UDP-GlcNAc => CMP-Neu5Ac => CMP-Neu5Gc (M00955)
GDP-L-Fuc biosynthesis, GDP-Man => GDP-L-Fuc (M01016)
